# Lactococcus lactis 76b

Carbohydrate-active enzymes of this genome, by CAZy family (locus or protein name [GenBank protein]).
Taxonomy ID: 1358
Lineage: cellular organisms; Bacteria; Bacillati; Bacillota; Bacilli; Lactobacillales; Streptococcaceae; Lactococcus
Glycoside Hydrolases (GH) in 41 proteins; GlycosylTransferases (GT) in 31 proteins; Carbohydrate Esterases (CE) in 4 proteins; Auxiliary Activitys (AA) in 1 proteins; Carbohydrate-Binding Modules (CBM) in 10 proteins

GH1
  QK912_12350 (LacG) [XOW11104.1]
  QK912_01370 [XOW11485.1]
  QK912_09430 [XOW10565.1]
  QK912_10210 [XOW10704.1]
  QK912_06000 [XOW12336.1]
  QK912_09095 [XOW10504.1]
  QK912_03230 [XOW11833.1]
  QK912_10360 [XOW10734.1]
GH2
  QK912_02570 [XOW11703.1]
GH3
  QK912_05815 [XOW12302.1]
GH13
  QK912_12495 [XOW11131.1]
  QK912_03195 [XOW11826.1]
  QK912_03190 [XOW11825.1]
  QK912_03180 [XOW12447.1]
  QK912_10195 [XOW10701.1]
GH18+CBM5
  QK912_02735 [XOW11735.1]
GH20
  QK912_10190 [XOW10700.1]
GH23
  QK912_05360 [XOW12219.1]
GH25
  QK912_00035 [XOW11231.1]
  QK912_08530 [XOW10395.1]
GH25+CBM50+CBM50
  QK912_11010 [XOW10860.1]
  QK912_08305 (fragment) [XOW10354.1]
GH32
  QK912_11995 [XOW11040.1]
GH38
  QK912_10170 [XOW10696.1]
GH43+CBM91
  QK912_07855 [XOW10266.1]
GH65
  QK912_03200 [XOW11827.1]
  QK912_05935 [XOW12324.1]
GH73
  QK912_03790 [XOW11928.1]
  QK912_09785 [XOW10631.1]
GH73+CBM50+CBM50+CBM50
  QK912_00285 [XOW11279.1]
  QK912_05745 [XOW12288.1]
GH77
  QK912_09330 [XOW10545.1]
GH85+CBM32
  QK912_10200 [XOW10702.1]
GH92
  QK912_07835 [XOW10262.1]
GH113
  QK912_09120 [XOW10509.1]
GH125
  QK912_10165 [XOW12491.1]
GH170
  QK912_08580 [XOW10404.1]
  QK912_09450 [XOW10569.1]
GT2
  QK912_05665 [XOW12274.1]
  QK912_09580 [XOW10594.1]
  QK912_07505 [XOW10197.1]
  QK912_03990 [XOW11968.1]
  QK912_09920 [XOW10657.1]
  QK912_04045 [XOW11977.1]
  QK912_05310 [XOW12212.1]
  QK912_04000 [XOW12452.1]
  QK912_04210 [XOW12009.1]
  QK912_00010 [XOW11226.1]
  QK912_04710 [XOW12096.1]
  QK912_00005 [XOW12504.1]
GT2+GT4
  QK912_04025 [XOW11973.1]
GT4
  QK912_04050 [XOW11978.1]
  QK912_12195 [XOW11076.1]
  QK912_09590 (Asp1) [XOW10595.1]
  QK912_12200 [XOW11077.1]
  QK912_09595 (Asp1) [XOW10596.1]
  QK912_04015 [XOW11971.1]
GT5
  QK912_09345 (GlgA) [XOW10548.1]
GT28
  QK912_05140 (MurG) [XOW12179.1]
GT35
  QK912_09350 [XOW10549.1]
GT51
  QK912_05735 [XOW12286.1]
  QK912_06235 [XOW12381.1]
  QK912_01955 [XOW11583.1]
GT119
  QK912_05610 [XOW12263.1]
  QK912_12310 [XOW11098.1]
  QK912_12800 [XOW11180.1]
GTnc
  QK912_04005 (fragment) [XOW12453.1]
  QK912_04010 [XOW11970.1]
CE4
  QK912_00345 [XOW11289.1]
  QK912_05670 [XOW12275.1]
CE7
  QK912_09125 [XOW10510.1]
CE9
  QK912_09020 (NagA) [XOW10489.1]
AA10
  QK912_02730 [XOW11734.1]
CBM34+GH13
  QK912_09355 [XOW10550.1]
  QK912_03175 [XOW11823.1]
CBM48+GH13
  QK912_05210 [XOW12193.1]